Renal cell carcinoma - Enhydra lutris kenyoni (northern sea otter)
KEGG pathway elk05211
Organism: Enhydra lutris kenyoni (northern sea otter) (Eukaryotes > Animals > Mammals > Carnivora)
Derived from the reference map by orthology, which does not show that the pathway is active here.
Class: Human Diseases > Cancer: specific types

Renal cell cancer (RCC) accounts for ~3% of human malignancies and its incidence appears to be rising. Although most cases of RCC seem to occur sporadically, an inherited predisposition to renal cancer accounts for 1-4% of cases. RCC is not a single disease, it has several morphological subtypes. Conventional RCC (clear cell RCC) accounts for ~80% of cases, followed by papillary RCC (10-15%), chromophobe RCC (5%), and collecting duct RCC (<1%). Genes potentially involved in sporadic neoplasms of each particular type are VHL, MET, BHD, and FH respectively. In the absence of VHL, hypoxia-inducible factor alpha (HIF-alpha) accumulates, leading to production of several growth factors, including vascular endothelial growth factor and platelet-derived growth factor. Activated MET mediates a number of biological effects including motility, invasion of extracellular matrix, cellular transformation, prevention of apoptosis and metastasis formation. Loss of functional FH leads to accumulation of fumarate in the cell, triggering inhibition of HPH and preventing targeted pVHL-mediated degradation of HIF-alpha. BHD mutations cause the Birt-Hogg-Dube syndrome and its associated chromophobe, hybrid oncocytic, and conventional (clear cell) RCC.

## Interactions and regulation (reference wiring, genes placed by orthology)
  CREBBP/EP300 binds HIF1A/111155870 [HIF2A].
  HIF1A/111155870 [HIF2A] induces expression of 111143335 [SLC2A1], VEGFA, 111161420 [TGFB1]/111151068 [TGFB2]/111148592 [TGFB3], 111157534 [PDGFB] and 111148116 [TGFA].
  EGLN3/EGLN2/111160510 [EGLN] activates HIF1A/111155870 [HIF2A].
  111161943 [ARNT]/111152532 [ARNT2] binds HIF1A/111155870 [HIF2A].
  111155271 [HGF] activates 111151956 [MET].
  111151956 [MET] activates 111154396 [GAB1] by phosphorylation.
  111151956 [MET] activates 111160411 [GRB2].
  111160411 [GRB2] activates 111158354 [SOS]/111160889 [SOS].
  111154396 [GAB1] activates 111147545 [PIK3CA_B_D] group (111147545 [PIK3CA_B_D], 111154641 [PIK3CA_B_D], 111155003 [PIK3CA_B_D], 111143470 [PIK3R1_2_3], 111143790 [PIK3R1_2_3], 111155224 [PIK3R1_2_3]), 111142678 [CRK]/111151533 [CRK], PTPN11/111154862 [PTPN11] and 111160411 [GRB2].
  PTPN11/111154862 [PTPN11] acts indirectly on 111142759 [ERK]/111162236 [ERK].
  111142759 [ERK]/111162236 [ERK] activates 111154029 [ETS1] and JUN by phosphorylation.
  111142678 [CRK]/111151533 [CRK] activates 111145866 [RAPGEF1].
  111145866 [RAPGEF1] activates 111143648 [RAP1A]/111141969 [RAP1B].
  111147545 [PIK3CA_B_D] group acts indirectly on 111148765 [AKT]/111150885 [AKT]/111161374 [AKT].
  111148765 [AKT]/111150885 [AKT]/111161374 [AKT] inhibits 111149975 [BAD].
  111151941 [BRAF]/111144322 [RAF1]/111150582 [ARAF] activates 111153158 [MAP2K1]/111161815 [MAP2K2] by phosphorylation.
  111153158 [MAP2K1]/111161815 [MAP2K2] activates 111142759 [ERK]/111162236 [ERK] by phosphorylation.
  111145636 [RAC1] activates 111154419 [PAK1] group (111154419 [PAK1], 111154988 [PAK2], 111160957 [PAK3], 111161532 [PAK4], 111141714 [PAK5], 111138801 [PAK6]).
  111154823 [CDC42] activates 111154419 [PAK1] group.
  Fumarate inhibits EGLN3/EGLN2/111160510 [EGLN].

## Genes
  111147545: phosphatidylinositol 4,5-bisphosphate 3-kinase catalytic subunit alpha isoform [K00922; EC 2.7.1.153]
  111154641: phosphatidylinositol 4,5-bisphosphate 3-kinase catalytic subunit delta isoform isoform X1 [K00922; EC 2.7.1.153]
  111155003: LOW QUALITY PROTEIN: phosphatidylinositol 4,5-bisphosphate 3-kinase catalytic subunit beta isoform [K00922; EC 2.7.1.153]
  111150761: fumarate hydratase, mitochondrial [K01679; EC 4.2.1.2]
  111149975: Bcl-2-antagonist of cell death [K02158]
  111143470: phosphoinositide-3-kinase regulatory subunit alpha/beta/delta [K02649]
  111143790: phosphoinositide-3-kinase regulatory subunit alpha/beta/delta [K02649]
  111155224: phosphoinositide-3-kinase regulatory subunit alpha/beta/delta [K02649]
  111154029: protein C-ets-1 isoform X1 [K02678]
  111140316: GTPase HRas isoform X1 [K02833]
  111158354: son of sevenless [K03099]
  111160889: son of sevenless [K03099]
  111157501: E3 ubiquitin-protein ligase RBX1 isoform X1 [K03868; EC 2.3.2.32]
  111155593: cullin 2 [K03870]
  111144039: von Hippel-Lindau disease tumor supressor [K03871]
  111156807: elongin-C [K03872]
  111156112: elongin-B [K03873]
  111143648: ras-related protein Rap-1A isoform X1 [K04353]
  111160411: growth factor receptor-bound protein 2 [K04364]
  111151941: serine/threonine-protein kinase B-raf isoform X1 [K04365; EC 2.7.11.1]
  111144322: RAF proto-oncogene serine/threonine-protein kinase isoform X1 [K04366; EC 2.7.11.1]
  111153158: dual specificity mitogen-activated protein kinase kinase 1 [K04368; EC 2.7.12.2]
  111161815: dual specificity mitogen-activated protein kinase kinase 2 [K04369; EC 2.7.12.2]
  111142759: mitogen-activated protein kinase 1 [K04371; EC 2.7.11.24]
  111162236: LOW QUALITY PROTEIN: mitogen-activated protein kinase 3 [K04371; EC 2.7.11.24]
  111145636: ras-related C3 botulinum toxin substrate 1 isoform X1 [K04392]
  111154823: cell division control protein 42 homolog isoform X1 [K04393]
  111154419: serine/threonine-protein kinase PAK 1 [K04409; EC 2.7.11.1]
  111154988: serine/threonine-protein kinase PAK 2 [K04410; EC 2.7.11.1]
  111142678: C-crk adapter molecule crk [K04438]
  111151533: C-crk adapter molecule crk [K04438]
  JUN (111143174): transcription factor AP-1 [K04448]
  111148765: RAC-alpha serine/threonine-protein kinase isoform X1 [K04456; EC 2.7.11.1]
  111150885: RAC-gamma serine/threonine-protein kinase isoform X1 [K04456; EC 2.7.11.1]
  111161374: RAC-beta serine/threonine-protein kinase [K04456; EC 2.7.11.1]
  CREBBP (111156131): LOW QUALITY PROTEIN: CREB-binding protein [K04498; EC 2.3.1.48]
  EP300 (111157665): histone acetyltransferase p300 [K04498; EC 2.3.1.48]
  111151956: hepatocyte growth factor receptor [K05099; EC 2.7.10.1]
  VEGFA (111147726): vascular endothelial growth factor A [K05448]
  111155271: hepatocyte growth factor isoform X1 [K05460]
  111160957: serine/threonine-protein kinase PAK 3 [K05733; EC 2.7.11.1]
  111161532: serine/threonine-protein kinase PAK 4 isoform X1 [K05734; EC 2.7.11.1]
  111138801: LOW QUALITY PROTEIN: serine/threonine-protein kinase PAK 6 [K05735; EC 2.7.11.1]
  111141714: serine/threonine-protein kinase PAK 5 [K05736; EC 2.7.11.1]
  111145866: Rap guanine nucleotide exchange factor 1 [K06277]
  111147618: cyclin-dependent kinase inhibitor 1A [K06625]
  111154862: LOW QUALITY PROTEIN: tyrosine-protein phosphatase non-receptor type 11-like [K07293; EC 3.1.3.48]
  PTPN11 (111156454): tyrosine-protein phosphatase non-receptor type 11 [K07293; EC 3.1.3.48]
  111143335: solute carrier family 2, facilitated glucose transporter member 1 isoform X1 [K07299]
  111159984: GTPase KRas isoform X1 [K07827]
  111143238: GTPase NRas [K07828]
  111141969: ras-related protein Rap-1b [K07836]
  HIF1A (111159390): hypoxia-inducible factor 1-alpha isoform X1 [K08268]
  111148116: protransforming growth factor alpha [K08774]
  111150582: serine/threonine-protein kinase A-Raf isoform X1 [K08845; EC 2.7.11.1]
  111155870: endothelial PAS domain-containing protein 1 [K09095]
  111161943: aryl hydrocarbon receptor nuclear translocator [K09097]
  111150460: transcription factor E3 [K09105]
  111160510: egl nine homolog 1 isoform X1 [K09592; EC 1.14.11.29]
  EGLN3 (111160932): egl nine homolog 3 isoform X1 [K09592; EC 1.14.11.29]
  EGLN2 (111161431): egl nine homolog 2 [K09592; EC 1.14.11.29]
  111154396: GRB2-associated-binding protein 1 isoform X1 [K09593]
  111139249: folliculin [K09594]
  PRCC (111138928): proline-rich protein PRCC [K13105]
  111161420: transforming growth factor beta-1 isoform X1 [K13375]
  111151068: transforming growth factor beta-2 isoform X1 [K13376]
  111148592: transforming growth factor beta-3 [K13377]
  111152532: aryl hydrocarbon receptor nuclear translocator 2 isoform X1 [K15589]
  111157534: platelet-derived growth factor subunit B isoform X1 [K17386]
